Galactose metabolism in Pseudo-nitzschia multistriata

Class: Carbohydrate metabolism. Proteins placed by automatic annotation (unreviewed entries).

Member: UDP-glucose 4-epimerase (EC 5.1.3.2). Genes: PSNMU_V1.4_AUG-EV-PASAV3_0019550 (A0A448YZL8)
  UDP-alpha-D-glucose = UDP-alpha-D-galactose [RHEA:22168]
